Tyrosine metabolism - Vibrio tapetis subsp. tapetis
KEGG pathway vta00350
Organism: Vibrio tapetis subsp. tapetis (Prokaryotes > Bacteria > other Gammaproteobacteria > Vibrio)
Derived from the reference map by orthology, which does not show that the pathway is active here.
Class: Metabolism > Amino acid metabolism

## Tyrosine degradation, tyrosine => homogentisate (module M00044, complete in this genome)
(1) L-Tyrosine <=> 3-(4-Hydroxyphenyl)pyruvate. L-Tyrosine + 2-Oxoglutarate <=> 3-(4-Hydroxyphenyl)pyruvate + L-Glutamate (R00734, EC 2.6.1.1, 2.6.1.57, 2.6.1.9). Catalysed by aspartate aminotransferase: tyrB (B1736); histidinol-phosphate aminotransferase: hisC (A1068); aromatic-amino-acid transaminase: aspC (A0852).
(2) 3-(4-Hydroxyphenyl)pyruvate => Homogentisate. 3-(4-Hydroxyphenyl)pyruvate + Oxygen <=> Homogentisate + CO2 (R02521, EC 1.13.11.27). Catalysed by 4-hydroxyphenylpyruvate dioxygenase: vllY (A0588).
(3) Homogentisate => 4-Maleylacetoacetate. Homogentisate + Oxygen <=> 4-Maleylacetoacetate (R02519, EC 1.13.11.5). Catalysed by homogentisate 1,2-dioxygenase: A0589.
(4) 4-Maleylacetoacetate <=> 4-Fumarylacetoacetate (R03181, EC 5.2.1.2). Catalysed by maleylacetoacetate isomerase: maiA (A0591).
(5) 4-Fumarylacetoacetate => Acetoacetate + Fumarate. Acetoacetate + Fumarate <=> 4-Fumarylacetoacetate + H2O (R01364, EC 3.7.1.2). Catalysed by fumarylacetoacetate (FAA) hydrolase: A0590.

## Further reactions
- 5-Carboxymethyl-2-hydroxymuconate <=> 5-Carboxy-2-oxohept-3-enedioate (R04379, EC 5.3.3.10). Catalysed by 5-carboxymethyl-2-hydroxymuconate isomerase: A2869.
- Tyramine => 4-Hydroxyphenylacetaldehyde. Tyramine + H2O + Oxygen <=> 4-Hydroxyphenylacetaldehyde + Ammonia + Hydrogen peroxide (R02382, EC 1.4.3.4). Catalysed by monoamine oxidase: B0464.
- Succinate semialdehyde => Succinate. Succinate semialdehyde + NAD+ + H2O <=> Succinate + NADH + H+ (R00713, EC 1.2.1.16). Catalysed by succinate-semialdehyde dehydrogenase / glutarate-semialdehyde dehydrogenase: gabD (A3369).
- Succinate semialdehyde => Succinate. Succinate semialdehyde + NADP+ + H2O <=> Succinate + NADPH + H+ (R00714, EC 1.2.1.16, 1.2.1.79). Catalysed by succinate-semialdehyde dehydrogenase / glutarate-semialdehyde dehydrogenase: gabD.
- Dopamine => 3,4-Dihydroxyphenylacetaldehyde. Dopamine + H2O + Oxygen <=> 3,4-Dihydroxyphenylacetaldehyde + Ammonia + Hydrogen peroxide (R04300, EC 1.4.3.4). Catalysed by monoamine oxidase: B0464.
- 3-Methoxytyramine => 3-Methoxy-4-hydroxyphenylacetaldehyde. 3-Methoxytyramine + H2O + Oxygen <=> 3-Methoxy-4-hydroxyphenylacetaldehyde + Hydrogen peroxide + Ammonia (R04890, EC 1.4.3.4). Catalysed by monoamine oxidase: B0464.
- L-Noradrenaline => 3,4-Dihydroxymandelaldehyde. L-Noradrenaline + H2O + Oxygen <=> 3,4-Dihydroxymandelaldehyde + Ammonia + Hydrogen peroxide (R02532, EC 1.4.3.4). Catalysed by monoamine oxidase: B0464.
- L-Normetanephrine => 3-Methoxy-4-hydroxyphenylglycolaldehyde. L-Normetanephrine + H2O + Oxygen <=> 3-Methoxy-4-hydroxyphenylglycolaldehyde + Ammonia + Hydrogen peroxide (R04893, EC 1.4.3.4). Catalysed by monoamine oxidase: B0464.
- L-Adrenaline => 3,4-Dihydroxymandelaldehyde. L-Adrenaline + H2O + Oxygen <=> 3,4-Dihydroxymandelaldehyde + Methylamine + Hydrogen peroxide (R02919, EC 1.4.3.4). Catalysed by monoamine oxidase: B0464.
- L-Metanephrine => 3-Methoxy-4-hydroxyphenylglycolaldehyde. L-Metanephrine + H2O + Oxygen <=> 3-Methoxy-4-hydroxyphenylglycolaldehyde + Hydrogen peroxide + Methylamine (R04894, EC 1.4.3.4). Catalysed by monoamine oxidase: B0464.
- 3,4-Dihydroxyphenylethyleneglycol <=> 3,4-Dihydroxymandelaldehyde. 3,4-Dihydroxyphenylethyleneglycol + NAD+ <=> 3,4-Dihydroxymandelaldehyde + NADH + H+ (R04880, EC 1.1.1.1). Catalysed by S-(hydroxymethyl)glutathione dehydrogenase / alcohol dehydrogenase: frmA (A2409); acetaldehyde dehydrogenase / alcohol dehydrogenase: adhE (A2070), A1711; alcohol dehydrogenase: yiaY (B1584).

## Modules complete in this genome
- Tyrosine degradation, tyrosine => homogentisate (M00044)
